A KEGG organism pathway
Organism: Artemia franciscana (Eukaryotes > Animals > other Arthropods > Crustaceans)
Derived from the reference map by orthology, which does not show that the pathway is active here.
Only part of this genome's gene assignments is listed here.

## Genes
  FucT6 (136029483): alpha-(1,6)-fucosyltransferase-like [K00717; EC 2.4.1.68]

Name of this pathway: Glycosaminoglycan biosynthesis - keratan sulfate - Artemia franciscana
KEGG pathway afra00533
Class: Metabolism > Glycan biosynthesis and metabolism
